GMP biosynthesis in Oryza punctata

Class: Purine metabolism. Proteins placed by automatic annotation (unreviewed entries).

Other members. Genes: OPUNC08G09960 (A0A0E0LTT5)
